Organism: Mus musculus (translated from human by orthology)
Evidence: text mining, prediction, high-throughput screens or automatic expansion of pathway diagrams; not curated as such by hand

Text-mined or predicted regulation:
Transcription factors without a cited paper, each regulates transcription of [this gene product]: Cebpa, Ctcf, E2f1, Egr1, Ets1 [PAZAR, DoRothEA confidence D]

Target: Clptm1
Identifier: Q8VBZ3
Protein name: Putative lipid scramblase CLPTM1